Organism: Castanea mollissima
Source: PlantRegMap

Genes with the motif in their promoter (1251):
augustus_masked-scaffold00024-abinit-gene-1.15, augustus_masked-scaffold00065-abinit-gene-0.8, augustus_masked-scaffold00065-abinit-gene-0.9, augustus_masked-scaffold00081-abinit-gene-1.0, augustus_masked-scaffold00087-abinit-gene-0.8, augustus_masked-scaffold00125-abinit-gene-1.4, augustus_masked-scaffold00172-abinit-gene-1.14, augustus_masked-scaffold00180-abinit-gene-0.1, augustus_masked-scaffold00297-abinit-gene-0.15, augustus_masked-scaffold00352-abinit-gene-0.10, augustus_masked-scaffold00393-abinit-gene-0.10, augustus_masked-scaffold00419-abinit-gene-1.1, augustus_masked-scaffold00443-abinit-gene-0.4, augustus_masked-scaffold00491-abinit-gene-0.9, augustus_masked-scaffold00590-abinit-gene-0.5, augustus_masked-scaffold00699-abinit-gene-0.18, augustus_masked-scaffold00703-abinit-gene-0.10, augustus_masked-scaffold00732-abinit-gene-0.7, augustus_masked-scaffold00737-abinit-gene-0.14, augustus_masked-scaffold00777-abinit-gene-0.3, augustus_masked-scaffold00793-abinit-gene-0.1, augustus_masked-scaffold00823-abinit-gene-0.6, augustus_masked-scaffold00838-abinit-gene-0.12, augustus_masked-scaffold00841-abinit-gene-0.6, augustus_masked-scaffold00870-abinit-gene-0.1,
augustus_masked-scaffold00890-abinit-gene-0.10, augustus_masked-scaffold00910-abinit-gene-0.9, augustus_masked-scaffold00942-abinit-gene-0.1, augustus_masked-scaffold00944-abinit-gene-0.1, augustus_masked-scaffold00957-abinit-gene-0.0, augustus_masked-scaffold00974-abinit-gene-0.0, augustus_masked-scaffold01165-abinit-gene-0.2, augustus_masked-scaffold01223-abinit-gene-0.6, augustus_masked-scaffold01264-abinit-gene-0.21, augustus_masked-scaffold01289-abinit-gene-0.10, augustus_masked-scaffold01385-abinit-gene-0.9, augustus_masked-scaffold01388-abinit-gene-0.3, augustus_masked-scaffold01594-abinit-gene-0.6, augustus_masked-scaffold01671-abinit-gene-0.2, augustus_masked-scaffold01733-abinit-gene-0.4, augustus_masked-scaffold01748-abinit-gene-0.1, augustus_masked-scaffold01768-abinit-gene-0.5, augustus_masked-scaffold01872-abinit-gene-0.1, augustus_masked-scaffold01872-abinit-gene-0.8, augustus_masked-scaffold01982-abinit-gene-0.1, augustus_masked-scaffold02019-abinit-gene-0.7, augustus_masked-scaffold02044-abinit-gene-0.8, augustus_masked-scaffold02128-abinit-gene-0.0, augustus_masked-scaffold02499-abinit-gene-0.1, augustus_masked-scaffold02527-abinit-gene-0.2,
augustus_masked-scaffold02558-abinit-gene-0.5, augustus_masked-scaffold02568-abinit-gene-0.3, augustus_masked-scaffold02725-abinit-gene-0.7, augustus_masked-scaffold02731-abinit-gene-0.2, augustus_masked-scaffold03019-abinit-gene-0.1, augustus_masked-scaffold03067-abinit-gene-0.11, augustus_masked-scaffold03391-abinit-gene-0.5, augustus_masked-scaffold03517-abinit-gene-0.6, augustus_masked-scaffold03654-abinit-gene-0.0, augustus_masked-scaffold03740-abinit-gene-0.1, augustus_masked-scaffold03901-abinit-gene-0.0, augustus_masked-scaffold03930-abinit-gene-0.2, augustus_masked-scaffold04258-abinit-gene-0.6, augustus_masked-scaffold04274-abinit-gene-0.7, augustus_masked-scaffold04317-abinit-gene-0.1, augustus_masked-scaffold04368-abinit-gene-0.3, augustus_masked-scaffold04447-abinit-gene-0.2, augustus_masked-scaffold04667-abinit-gene-0.3, augustus_masked-scaffold04667-abinit-gene-0.4, augustus_masked-scaffold04669-abinit-gene-0.8, augustus_masked-scaffold04740-abinit-gene-0.0, augustus_masked-scaffold04895-abinit-gene-0.1, augustus_masked-scaffold04983-abinit-gene-0.5, augustus_masked-scaffold05264-abinit-gene-0.1, augustus_masked-scaffold05300-abinit-gene-0.3,
augustus_masked-scaffold05317-abinit-gene-0.0, augustus_masked-scaffold05732-abinit-gene-0.0, augustus_masked-scaffold05948-abinit-gene-0.2, augustus_masked-scaffold06107-abinit-gene-0.4, augustus_masked-scaffold06178-abinit-gene-0.1, augustus_masked-scaffold06327-abinit-gene-0.1, augustus_masked-scaffold06500-abinit-gene-0.2, augustus_masked-scaffold07385-abinit-gene-0.0, augustus_masked-scaffold07842-abinit-gene-0.0, augustus_masked-scaffold07966-abinit-gene-0.1, augustus_masked-scaffold08999-abinit-gene-0.0, augustus_masked-scaffold09027-abinit-gene-0.1, augustus_masked-scaffold10090-abinit-gene-0.0, augustus_masked-scaffold10647-abinit-gene-0.0, augustus_masked-scaffold11098-abinit-gene-0.0, augustus_masked-scaffold11509-abinit-gene-0.1, augustus_masked-scaffold11573-abinit-gene-0.1, augustus_masked-scaffold11802-abinit-gene-0.1, augustus_masked-scaffold13091-abinit-gene-0.2, augustus_masked-scaffold13777-abinit-gene-0.0, augustus_masked-scaffold14259-abinit-gene-0.1, augustus_masked-scaffold15532-abinit-gene-0.1, augustus_masked-scaffold16051-abinit-gene-0.0, augustus_masked-scaffold16479-abinit-gene-0.1, augustus_masked-scaffold17006-abinit-gene-0.3,
augustus_masked-scaffold17696-abinit-gene-0.1, augustus_masked-scaffold17773-abinit-gene-0.1, augustus_masked-scaffold20536-abinit-gene-0.0, augustus_masked-scaffold21557-abinit-gene-0.0, augustus_masked-scaffold21805-abinit-gene-0.0, augustus_masked-scaffold23500-abinit-gene-0.0, augustus_masked-scaffold25246-abinit-gene-0.0, augustus_masked-scaffold26023-abinit-gene-0.0, augustus_masked-scaffold26458-abinit-gene-0.0, augustus_masked-scaffold28110-abinit-gene-0.0, g10014, g1024, g10297, g1038, g10480, g10489, g10525, g1053, g10533, g10604, g10657, g10742, g10817, g10822, g10840,
g10897, g109, g10982, g11036, g11186, g11406, g11429, g11471, g11592, g116, g11654, g11677, g11789, g11801, g11911, g11964, g11976, g11995, g12074, g12147, g12191, g12466, g12504, g12635, g12756,
g12933, g13037, g13045, g13052, g13152, g13176, g13353, g13418, g13480, g13890, g14043, g14166, g14254, g14304, g1438, g14393, g1441, g14413, g1445, g14537, g14678, g14721, g14758, g14788, g14922,
g1508, g15107, g15121, g15159, g15228, g15235, g15259, g15421, g15428, g15445, g15610, g15644, g15714, g15945, g1600, g16002, g1601, g16160, g16182, g16255, g16395, g16409, g16420, g16726, g16859,
g16871, g1688, g16956, g16966, g17037, g17046, g17084, g17184, g17195, g17247, g17252, g17314, g17322, g174, g17426, g17567, g17613, g17657, g17758, g1788, g17896, g17962, g18019, g18124, g18220,
g18292, g18294, g18309, g18357, g18735, g18811, g18890, g18954, g19367, g1937, g1945, g19536, g19541, g19821, g19832, g19899, g20024, g20042, g20135, g20158, g20199, g20252, g20279, g20292, g20340,
g20412, g20472, g2053, g2054, g20626, g20643, g20736, g20779, g20923, g21006, g21013, g21199, g21233, g21358, g21552, g21631, g21644, g21805, g21810, g21820, g21844, g21864, g21907, g22067, g22099,
g2215, g22194, g22240, g22243, g22676, g22678, g22732, g22898, g22899, g23084, g2316, g2321, g23285, g23324, g23373, g23385, g2347, g23480, g23516, g2355, g23552, g23763, g2377, g23784, g23820,
g2387, g23964, g2402, g24056, g24087, g24097, g24219, g24239, g24352, g24354, g24451, g24572, g24720, g24881, g25017, g25052, g25130, g25270, g25294, g25313, g25450, g25487, g2552, g25522, g25547,
g25679, g25709, g25740, g25741, g25857, g2586, g2587, g26276, g26380, g26477, g26498, g2669, g26699, g26745, g2679, g26795, g26921, g27057, g27213, g27258, g27301, g27391, g27439, g27441, g27557,
g2757, g2765, g27700, g27770, g27772, g27773, g27838, g27947, g27951, g27983, g28072, g28137, g28379, g28439, g28441, g28531, g28574, g28690, g28956, g29049, g29185, g29283, g29343, g2937, g29407,
g29513, g29759, g29804, g30056, g30181, g30353, g30372, g30396, g30606, g3077, g30829, g30859, g3089, g3095, g30995, g31055, g31056, g31085, g31086, g31206, g31306, g31388, g31444, g31564, g31599,
g31686, g31730, g31897, g31905, g31980, g32003, g32030, g32214, g3233, g32428, g32473, g32740, g32741, g32847, g32848, g32969, g33040, g33041, g33189, g33192, g33291, g33313, g33326, g33384, g33825,
g33954, g33984, g34066, g34167, g34307, g34542, g34543, g34618, g3464, g3469, g3470, g34787, g34869, g34906, g34957, g35089, g35314, g35316, g35325, g35332, g35570, g35684, g35687, g3577, g35889,
g36033, g36038, g36055, g36075, g36093, g36128, g36158, g36179, g3623, g36237, g36266, g3627, g3629, g36333, g36366, g3646, g36481, g36489, g36582, g36618, g36631, g36848, g36860, g36919, g36997,
g37007, g37020, g37025, g37033, g37117, g37133, g37199, g37258, g37378, g37439, g37456, g37563, g37568, g37695, g37751, g37799, g37814, g37857, g37930, g37934, g38134, g38209, g38232, g38242, g38440,
g38540, g38592, g38641, g38643, g38683, g38736, g38764, g38856, g39023, g39046, g39055, g39060, g39161, g39196, g39210, g39211, g39221, g39255, g39277, g39288, g39321, g39339, g39372, g39560, g39747,
g39843, g39879, g39883, g39951, g39972, g39982, g40088, g40144, g40218, g40383, g40487, g40501, g40505, g40520, g40521, g40569, g40593, g40616, g40715, g40809, g40916, g40972, g41135, g41175, g41238,
g41244, g41299, g41479, g415, g41643, g41644, g41691, g41702, g41743, g41934, g42112, g42233, g42373, g42414, g42460, g42504, g42590, g43026, g4313, g4316, g43301, g43385, g43550, g43562, g43649,
g43898, g44180, g44195, g44215, g443, g44316, g44354, g44355, g44522, g44545, g44715, g44737, g44986, g4515, g45153, g45157, g45186, g4560, g45657, g4569, g4570, g45700, g45722, g45723, g45889,
g4592, g4603, g46390, g46400, g46465, g46509, g46518, g46533, g466, g46650, g4681, g46891, g4693, g4695, g47037, g47054, g47096, g47198, g47229, g47251, g47283, g47317, g47445, g47516, g47757,
g47772, g47791, g48102, g4854, g48630, g48634, g48730, g48737, g4880, g48803, g48818, g48842, g48907, g49041, g4906, g49353, g49405, g49591, g49610, g49760, g49780, g49845, g49867, g50098, g50102,
g50286, g50314, g50369, g50377, g50378, g50506, g50521, g50739, g50763, g50799, g50900, g50953, g50973, g51045, g51050, g51093, g51338, g5143, g51443, g51462, g51490, g51600, g51761, g51971, g52062,
g5210, g5211, g52173, g52200, g52531, g52538, g52589, g5270, g52747, g52821, g52964, g53004, g5379, g53941, g53990, g54018, g54074, g5430, g54385, g54539, g54616, g54738, g54809, g54992, g55001,
g55095, g55125, g55234, g55259, g55511, g55570, g55681, g55922, g56052, g56079, g56088, g56113, g56160, g56275, g56309, g56367, g56418, g56581, g56642, g5668, g56936, g56945, g57158, g57175, g57181,
g57234, g57301, g57319, g57322, g57339, g57833, g58079, g58180, g58418, g5844, g58780, g58917, g59025, g59063, g59096, g59209, g59296, g59297, g59298, g59311, g59424, g59425, g59430, g59453, g59592,
g59599, g59790, g59828, g5983, g5987, g59879, g59897, g6014, g60196, g60267, g60395, g60448, g60485, g60558, g60631, g60894, g60919, g61007, g61119, g61229, g61285, g6138, g61600, g61606, g61940,
g61942, g62040, g62074, g62139, g62228, g62317, g6243, g626, g6262, g62638, g62819, g62845, g6287, g62930, g63069, g63088, g63134, g63156, g63649, g63777, g6404, g64061, g64072, g64077, g64316,
g64376, g64377, g64594, g64647, g64887, g65204, g65244, g65284, g65499, g65505, g65519, g65527, g65559, g65625, g6570, g65713, g65844, g65951, g66096, g6613, g66136, g66245, g66469, g66474, g66563,
g66569, g66797, g66896, g66935, g67039, g67052, g67089, g67341, g67371, g67402, g67447, g67495, g67539, g67569, g67618, g67660, g67737, g67800, g6802, g68067, g6807, g68109, g68196, g68299, g6830,
g68365, g6837, g68387, g6842, g68446, g68541, g68593, g68609, g68627, g68714, g69111, g69121, g69281, g69292, g69376, g69387, g69458, g69560, g6957, g69588, g69906, g69915, g70085, g70164, g70204,
g70205, g70342, g70478, g70504, g70590, g70596, g70720, g70729, g70819, g70823, g70827, g71046, g71091, g71315, g71393, g715, g7158, g71702, g71917, g71982, g72028, g72200, g72205, g72223, g72329,
g72464, g72476, g72489, g72797, g7282, g72923, g72968, g732, g73289, g73394, g73403, g73532, g73792, g73810, g73885, g74035, g74043, g74374, g74429, g74648, g7468, g74933, g74968, g7532, g7551,
g75550, g75598, g75624, g75642, g76166, g76231, g76322, g76433, g7678, g7688, g77068, g77181, g77202, g77216, g77607, g7767, g7768, g78035, g7841, g78446, g7851, g78584, g78818, g7899, g79023,
g79388, g79696, g8022, g8054, g8083, g8113, g8786, g9049, g9067, g9309, g9406, g9532, g9569, g9670, g9678, g9891, g9913, maker-scaffold00004-snap-gene-1.38, maker-scaffold00014-augustus-gene-2.30, maker-scaffold00014-snap-gene-1.48, maker-scaffold00024-snap-gene-1.60, maker-scaffold00033-snap-gene-1.43, maker-scaffold00057-augustus-gene-1.50, maker-scaffold00069-augustus-gene-1.64, maker-scaffold00089-augustus-gene-1.40,
maker-scaffold00099-augustus-gene-1.27, maker-scaffold00100-augustus-gene-0.33, maker-scaffold00101-augustus-gene-1.36, maker-scaffold00102-snap-gene-0.16, maker-scaffold00105-augustus-gene-0.37, maker-scaffold00125-snap-gene-1.30, maker-scaffold00132-snap-gene-0.41, maker-scaffold00143-augustus-gene-0.31, maker-scaffold00144-augustus-gene-1.23, maker-scaffold00149-snap-gene-1.36, maker-scaffold00166-snap-gene-1.46, maker-scaffold00167-augustus-gene-0.45, maker-scaffold00181-augustus-gene-1.43, maker-scaffold00235-augustus-gene-0.29, maker-scaffold00237-augustus-gene-0.28, maker-scaffold00277-snap-gene-0.24, maker-scaffold00334-snap-gene-0.45, maker-scaffold00337-augustus-gene-0.40, maker-scaffold00354-augustus-gene-0.38, maker-scaffold00361-augustus-gene-0.20, maker-scaffold00362-snap-gene-1.11, maker-scaffold00393-snap-gene-1.15, maker-scaffold00396-augustus-gene-0.30, maker-scaffold00431-snap-gene-1.23, maker-scaffold00433-snap-gene-1.14,
maker-scaffold00436-augustus-gene-1.7, maker-scaffold00447-augustus-gene-1.10, maker-scaffold00471-augustus-gene-0.21, maker-scaffold00486-snap-gene-0.45, maker-scaffold00493-augustus-gene-0.27, maker-scaffold00598-augustus-gene-0.47, maker-scaffold00641-snap-gene-0.37, maker-scaffold00644-snap-gene-0.53, maker-scaffold00652-augustus-gene-0.35, maker-scaffold00699-snap-gene-0.66, maker-scaffold00723-augustus-gene-0.43, maker-scaffold00745-augustus-gene-0.40, maker-scaffold00747-snap-gene-0.52, maker-scaffold00751-augustus-gene-0.32, maker-scaffold00796-augustus-gene-0.43, maker-scaffold00803-augustus-gene-0.41, maker-scaffold00811-snap-gene-0.43, maker-scaffold00822-augustus-gene-0.46, maker-scaffold00849-augustus-gene-0.39, maker-scaffold00853-snap-gene-0.38, maker-scaffold00859-augustus-gene-0.54, maker-scaffold00888-snap-gene-0.56, maker-scaffold00938-augustus-gene-0.32, maker-scaffold00980-snap-gene-0.44, maker-scaffold00987-augustus-gene-0.34,
maker-scaffold00988-augustus-gene-0.35, maker-scaffold01045-augustus-gene-0.31, maker-scaffold01067-augustus-gene-0.41, maker-scaffold01081-snap-gene-0.47, maker-scaffold01097-snap-gene-0.42, maker-scaffold01112-snap-gene-0.32, maker-scaffold01172-snap-gene-0.42, maker-scaffold01191-snap-gene-0.53, maker-scaffold01192-snap-gene-0.22, maker-scaffold01233-augustus-gene-0.27, maker-scaffold01250-augustus-gene-0.31, maker-scaffold01276-augustus-gene-0.33, maker-scaffold01295-augustus-gene-0.35, maker-scaffold01301-augustus-gene-0.25, maker-scaffold01361-snap-gene-0.31, maker-scaffold01403-augustus-gene-0.29, maker-scaffold01411-snap-gene-0.52, maker-scaffold01430-snap-gene-0.46, maker-scaffold01440-snap-gene-0.32, maker-scaffold01496-augustus-gene-0.31, maker-scaffold01523-augustus-gene-0.18, maker-scaffold01628-augustus-gene-0.26, maker-scaffold01693-augustus-gene-0.30, maker-scaffold01725-augustus-gene-0.29, maker-scaffold01735-augustus-gene-0.32,
maker-scaffold01756-augustus-gene-0.23, maker-scaffold01794-snap-gene-0.42, maker-scaffold01818-snap-gene-0.26, maker-scaffold01821-augustus-gene-0.18, maker-scaffold01833-augustus-gene-0.27, maker-scaffold01875-snap-gene-0.32, maker-scaffold01980-augustus-gene-0.32, maker-scaffold01980-augustus-gene-0.34, maker-scaffold02044-snap-gene-0.34, maker-scaffold02071-snap-gene-0.36, maker-scaffold02075-snap-gene-0.26, maker-scaffold02205-snap-gene-0.37, maker-scaffold02231-augustus-gene-0.23, maker-scaffold02265-snap-gene-0.24, maker-scaffold02307-augustus-gene-0.28, maker-scaffold02474-augustus-gene-0.29, maker-scaffold02489-augustus-gene-0.22, maker-scaffold02520-snap-gene-0.24, maker-scaffold02536-augustus-gene-0.19, maker-scaffold02739-snap-gene-0.22, maker-scaffold02744-snap-gene-0.25, maker-scaffold02812-snap-gene-0.36, maker-scaffold02826-snap-gene-0.26, maker-scaffold02864-snap-gene-0.24, maker-scaffold02907-augustus-gene-0.28,
maker-scaffold02907-snap-gene-0.35, maker-scaffold02918-snap-gene-0.41, maker-scaffold03073-augustus-gene-0.17, maker-scaffold03124-augustus-gene-0.14, maker-scaffold03184-snap-gene-0.22, maker-scaffold03214-snap-gene-0.21, maker-scaffold03228-snap-gene-0.26, maker-scaffold03327-snap-gene-0.28, maker-scaffold03350-snap-gene-0.23, maker-scaffold03501-snap-gene-0.14, maker-scaffold03528-augustus-gene-0.14, maker-scaffold03532-augustus-gene-0.17, maker-scaffold03532-snap-gene-0.19, maker-scaffold03540-augustus-gene-0.15, maker-scaffold03641-augustus-gene-0.10, maker-scaffold03778-snap-gene-0.22, maker-scaffold03906-augustus-gene-0.14, maker-scaffold03952-augustus-gene-0.13, maker-scaffold04058-augustus-gene-0.21, maker-scaffold04224-snap-gene-0.24, maker-scaffold04268-augustus-gene-0.16, maker-scaffold04296-snap-gene-0.20, maker-scaffold04535-snap-gene-0.22, maker-scaffold04619-augustus-gene-0.25, maker-scaffold04633-snap-gene-0.25,
maker-scaffold04635-augustus-gene-0.16, maker-scaffold04635-snap-gene-0.20, maker-scaffold04656-augustus-gene-0.20, maker-scaffold04782-snap-gene-0.24, maker-scaffold05031-augustus-gene-0.11, maker-scaffold05057-augustus-gene-0.12, maker-scaffold05075-augustus-gene-0.13, maker-scaffold05146-augustus-gene-0.12, maker-scaffold05153-snap-gene-0.12, maker-scaffold05166-augustus-gene-0.16, maker-scaffold05236-snap-gene-0.11, maker-scaffold05265-snap-gene-0.13, maker-scaffold05339-snap-gene-0.12, maker-scaffold05455-augustus-gene-0.8, maker-scaffold05464-augustus-gene-0.18, maker-scaffold05524-augustus-gene-0.20, maker-scaffold05526-augustus-gene-0.18, maker-scaffold05570-augustus-gene-0.17, maker-scaffold05653-augustus-gene-0.21, maker-scaffold05682-augustus-gene-0.12, maker-scaffold05703-augustus-gene-0.7, maker-scaffold05730-snap-gene-0.20, maker-scaffold05746-augustus-gene-0.10, maker-scaffold05913-augustus-gene-0.14, maker-scaffold05975-augustus-gene-0.13,
maker-scaffold06160-augustus-gene-0.16, maker-scaffold06186-snap-gene-0.18, maker-scaffold06339-augustus-gene-0.9, maker-scaffold06429-augustus-gene-0.18, maker-scaffold06449-augustus-gene-0.18, maker-scaffold06475-augustus-gene-0.11, maker-scaffold06580-augustus-gene-0.13, maker-scaffold06596-snap-gene-0.17, maker-scaffold06692-snap-gene-0.18, maker-scaffold06694-augustus-gene-0.13, maker-scaffold06721-augustus-gene-0.10, maker-scaffold06850-augustus-gene-0.4, maker-scaffold06959-augustus-gene-0.11, maker-scaffold06979-snap-gene-0.16, maker-scaffold07209-snap-gene-0.11, maker-scaffold07420-augustus-gene-0.8, maker-scaffold07603-augustus-gene-0.9, maker-scaffold07621-snap-gene-0.8, maker-scaffold07650-augustus-gene-0.11, maker-scaffold07661-snap-gene-0.17, maker-scaffold07672-augustus-gene-0.7, maker-scaffold07852-snap-gene-0.7, maker-scaffold07888-snap-gene-0.13, maker-scaffold08080-augustus-gene-0.19, maker-scaffold08186-snap-gene-0.11,
maker-scaffold08205-augustus-gene-0.12, maker-scaffold08423-snap-gene-0.14, maker-scaffold08437-augustus-gene-0.10, maker-scaffold08494-snap-gene-0.7, maker-scaffold08588-augustus-gene-0.18, maker-scaffold08682-snap-gene-0.8, maker-scaffold08790-snap-gene-0.15, maker-scaffold08793-snap-gene-0.11, maker-scaffold08797-augustus-gene-0.7, maker-scaffold09076-augustus-gene-0.10, maker-scaffold09233-augustus-gene-0.11, maker-scaffold09268-augustus-gene-0.3, maker-scaffold09923-augustus-gene-0.1, maker-scaffold09939-snap-gene-0.12, maker-scaffold10316-augustus-gene-0.2, maker-scaffold10591-augustus-gene-0.8, maker-scaffold10758-snap-gene-0.12, maker-scaffold10873-augustus-gene-0.16, maker-scaffold11049-snap-gene-0.7, maker-scaffold11217-snap-gene-0.11, maker-scaffold11423-snap-gene-0.14, maker-scaffold11605-snap-gene-0.13, maker-scaffold11676-snap-gene-0.6, maker-scaffold11722-augustus-gene-0.7, maker-scaffold11740-snap-gene-0.8,
maker-scaffold11840-snap-gene-0.12, maker-scaffold11928-augustus-gene-0.6, maker-scaffold12338-augustus-gene-0.10, maker-scaffold12416-augustus-gene-0.8, maker-scaffold12718-augustus-gene-0.5, maker-scaffold13091-snap-gene-0.5, maker-scaffold13563-snap-gene-0.5, maker-scaffold13735-snap-gene-0.7, maker-scaffold13869-snap-gene-0.8, maker-scaffold13924-snap-gene-0.8, maker-scaffold14101-augustus-gene-0.2, maker-scaffold14158-augustus-gene-0.2, maker-scaffold15548-snap-gene-0.7, maker-scaffold15608-snap-gene-0.8, maker-scaffold16570-snap-gene-0.7, maker-scaffold16796-augustus-gene-0.2, maker-scaffold17371-snap-gene-0.5, maker-scaffold18117-snap-gene-0.8, maker-scaffold18312-snap-gene-0.6, maker-scaffold18474-augustus-gene-0.2, maker-scaffold18627-augustus-gene-0.2, maker-scaffold19712-snap-gene-0.4, maker-scaffold20057-augustus-gene-0.6, maker-scaffold20314-augustus-gene-0.4, maker-scaffold20511-augustus-gene-0.6,
maker-scaffold20750-snap-gene-0.4, maker-scaffold20962-snap-gene-0.3, maker-scaffold21675-augustus-gene-0.2, maker-scaffold23371-augustus-gene-0.5, maker-scaffold23682-snap-gene-0.3, maker-scaffold23849-snap-gene-0.3, maker-scaffold24754-augustus-gene-0.1, maker-scaffold24755-augustus-gene-0.4, maker-scaffold25692-snap-gene-0.7, maker-scaffold27161-augustus-gene-0.3, maker-scaffold27234-augustus-gene-0.2, maker-scaffold30966-snap-gene-0.3, maker-scaffold32242-snap-gene-0.2, maker-scaffold33578-snap-gene-0.2, maker-scaffold37392-augustus-gene-0.2, maker-scaffold38903-augustus-gene-0.2, snap_masked-scaffold00218-abinit-gene-1.20, snap_masked-scaffold00291-abinit-gene-0.29, snap_masked-scaffold00526-abinit-gene-0.24, snap_masked-scaffold00843-abinit-gene-0.34, snap_masked-scaffold01414-abinit-gene-0.22, snap_masked-scaffold01898-abinit-gene-0.15, snap_masked-scaffold02060-abinit-gene-0.13, snap_masked-scaffold02226-abinit-gene-0.14, snap_masked-scaffold02737-abinit-gene-0.14,
snap_masked-scaffold02816-abinit-gene-0.11, snap_masked-scaffold02969-abinit-gene-0.10, snap_masked-scaffold03084-abinit-gene-0.16, snap_masked-scaffold03113-abinit-gene-0.7, snap_masked-scaffold03384-abinit-gene-0.15, snap_masked-scaffold03668-abinit-gene-0.8, snap_masked-scaffold04368-abinit-gene-0.10, snap_masked-scaffold04371-abinit-gene-0.9, snap_masked-scaffold04530-abinit-gene-0.8, snap_masked-scaffold05053-abinit-gene-0.7, snap_masked-scaffold05109-abinit-gene-0.7, snap_masked-scaffold06224-abinit-gene-0.11, snap_masked-scaffold08420-abinit-gene-0.11, snap_masked-scaffold08793-abinit-gene-0.8, snap_masked-scaffold09249-abinit-gene-0.11, snap_masked-scaffold09319-abinit-gene-0.6, snap_masked-scaffold11330-abinit-gene-0.3, snap_masked-scaffold11349-abinit-gene-0.10, snap_masked-scaffold12797-abinit-gene-0.8, snap_masked-scaffold13103-abinit-gene-0.6, snap_masked-scaffold15584-abinit-gene-0.2, snap_masked-scaffold15691-abinit-gene-0.1, snap_masked-scaffold16751-abinit-gene-0.5, snap_masked-scaffold18282-abinit-gene-0.7, snap_masked-scaffold21064-abinit-gene-0.0,
snap_masked-scaffold34113-abinit-gene-0.1

Regulon: augustus_masked-scaffold04368-abinit-gene-0.3 targets
